Organism: Epichloe festucae Fl1. Proteins placed by automatic annotation (unreviewed entries).

Sub-pathway: dehydro-D-arabinono-1,4-lactone from D-arabinose
Step 2 of 2: D-arabinono-1,4-lactone oxidase (EC 1.1.3.37). Genes: ALO1 (C2857_003871, A0A7S9KNY4)
  D-arabinono-1,4-lactone + O2 = dehydro-D-arabinono-1,4-lactone + H2O2 + H(+) [RHEA:23756]

Pathway: D-erythroascorbate biosynthesis (cofactor biosynthesis) in Epichloe festucae Fl1.
